A KEGG organism pathway
Organism: Pseudomonas izuensis (Prokaryotes > Bacteria > other Gammaproteobacteria > Pseudomonas)
Derived from the reference map by orthology, which does not show that the pathway is active here.

Reactions:
1-Hydroxymethylnaphthalene => 1-Naphthaldehyde. 1-Hydroxymethylnaphthalene + NAD+ <=> 1-Naphthaldehyde + NADH + H+ (R06917, EC 1.1.1.1). Catalysed by S-(hydroxymethyl)glutathione dehydrogenase / alcohol dehydrogenase: LAB08_R11080, LAB08_R34970.
(2-Naphthyl)methanol => 2-Naphthaldehyde. (2-Naphthyl)methanol + NAD+ <=> 2-Naphthaldehyde + NADH + H+ (R06927, EC 1.1.1.1). Catalysed by S-(hydroxymethyl)glutathione dehydrogenase / alcohol dehydrogenase: LAB08_R11080, LAB08_R34970.

The pathway described above: Naphthalene degradation - Pseudomonas izuensis
KEGG pathway piz00626
Class: Metabolism > Xenobiotics biodegradation and metabolism
